Dimethylallyl diphosphate biosynthesis in Streptomyces spinoverrucosus

Class: Isoprenoid biosynthesis. Proteins placed by automatic annotation (unreviewed entries).

Sub-pathway: dimethylallyl diphosphate from (2E)-4-hydroxy-3-methylbutenyl diphosphate
Step 1 of 1: 4-hydroxy-3-methylbut-2-enyl diphosphate reductase (EC 1.17.7.4). Genes: ispH (SSP24_34880, A0A4Y3VH79)
  isopentenyl diphosphate + 2 oxidized [2Fe-2S]-[ferredoxin] + H2O = (2E)-4-hydroxy-3-methylbut-2-enyl diphosphate + 2 reduced [2Fe-2S]-[ferredoxin] + 2 H(+) [RHEA:24488]
  dimethylallyl diphosphate + 2 oxidized [2Fe-2S]-[ferredoxin] + H2O = (2E)-4-hydroxy-3-methylbut-2-enyl diphosphate + 2 reduced [2Fe-2S]-[ferredoxin] + 2 H(+) [RHEA:24825]

Sub-pathway: dimethylallyl diphosphate from isopentenyl diphosphate
Step 1 of 1: isopentenyl-diphosphate Delta-isomerase (EC 5.3.3.2). Genes: idi (SSP24_07150, A0A4Y3VB69)
  isopentenyl diphosphate = dimethylallyl diphosphate [RHEA:23284]
